One subsystem of Path2Models BMID000000140992, a genome-scale metabolic model of Haliangium ochraceum (strain DSM 14365 / JCM 11303 / SMP-2): 7 reactions and 14 genes.
The model assigns no subsystems; reactions are grouped by the KEGG pathway of their KEGG reaction, so a group may be only a fragment of its pathway. Arrows are two-way because the pipeline did not curate directions.

reaction | equation | compartment | EC | gene rule | PMID
4-Maleylacetoacetate cis-trans-isomerase | 4-maleylacetoacetate ⇌ 4-fumarylacetoacetate(2-) | intracellular | 5.2.1.2 | Hoch_6554 or MetaCyc_GI43_6602_MONOMER | -
4-fumarylacetoacetate fumarylhydrolase | H2O + 4-fumarylacetoacetate(2-) ⇌ H(+) + acetoacetate + fumarate(2-) | intracellular | 3.7.1.2 | Hoch_6555 or MetaCyc_GI43_6229_MONOMER or MetaCyc_GI43_6603_MONOMER | -
Homogentisate:oxygen 1,2-oxidoreductase (decyclizing) | H(+) + 4-maleylacetoacetate ⇌ homogentisate + dioxygen | intracellular | 1.13.11.5 | Hoch_6552 or MetaCyc_GI43_5870_MONOMER or MetaCyc_GI43_6600_MONOMER | -
2-phenylacetamide amidohydrolase | H(+) + H2O + 2-phenylacetamide ⇌ H(+) + NH4(+) + phenylacetate | intracellular | 3.5.1.4 | Hoch_0088 or Hoch_1943 | -
R05551 | H2O + acrylamide ⇌ acrylate + NH4(+) | intracellular | 3.5.1.4, 3.5.1.49 | Hoch_0088 or Hoch_1943 or MetaCyc_GI43_89_MONOMER or MetaCyc_GI43_1955_MONOMER or MetaCyc_GI43_6815_MONOMER | -
Acrylonitrile aminohydrolase | H(+) + 2 H2O + acrylonitrile ⇌ H(+) + acrylate + NH4(+) | intracellular | 3.5.5.1, 3.5.5.5, 3.5.5.7 | Hoch_4751 | -
acrylamide hydro-lyase | H2O + acrylonitrile ⇌ acrylamide | intracellular | 4.2.1.66, 4.2.1.84 | - | -

Genes: Hoch_6554, MetaCyc_GI43_6602_MONOMER, Hoch_6552, MetaCyc_GI43_5870_MONOMER, MetaCyc_GI43_6600_MONOMER, Hoch_6555, MetaCyc_GI43_6229_MONOMER, MetaCyc_GI43_6603_MONOMER, Hoch_0088, Hoch_1943, MetaCyc_GI43_89_MONOMER, MetaCyc_GI43_1955_MONOMER, MetaCyc_GI43_6815_MONOMER, Hoch_4751

Subsystem: Styrene degradation